Oxidoreductases: acting on single donors with incorporation of molecular oxygen (oxygenases). The oxygen incorporated need not be derived from O2 (EC 1.13) in the metabolic network rhea_YARLI of Yarrowia lipolytica (strain CLIB 122 / E 150) (Yeast) (Candida lipolytica)

- acireductone dioxygenase (Ni(2+)-requiring): 1,2-dihydroxy-5-(methylsulfanyl)pent-1-en-3-one + O2 <=> 2 H(+) + formate + CO + 3-(methylsulfanyl)propanoate [generic compartment 1]. Genes: ADI1. EC 1.13.11.53
- 3-hydroxyanthranilate 3,4-dioxygenase: 3-hydroxyanthranilate + O2 <=> (2Z,4Z)-2-amino-3-carboxymuconate 6-semialdehyde [generic compartment 1]. Genes: BNA1. EC 1.13.11.6
- acireductone dioxygenase (Fe(2+)-requiring): 1,2-dihydroxy-5-(methylsulfanyl)pent-1-en-3-one + O2 <=> 2 H(+) + 4-methylsulfanyl-2-oxobutanoate + formate [generic compartment 1]. Genes: ADI1. EC 1.13.11.54
- 4-hydroxyphenylpyruvate dioxygenase: CO2 + homogentisate <=> 3-(4-hydroxyphenyl)pyruvate + O2 [generic compartment 1]. Genes: YALI0B21846g. EC 1.13.11.27
